Siroheme biosynthesis in Pseudomonas jilinensis

Class: Porphyrin-containing compound metabolism. Proteins placed by automatic annotation (unreviewed entries).

Sub-pathway: precorrin-2 from uroporphyrinogen III
Step 1 of 1: uroporphyrinogen-III C-methyltransferase (EC 2.1.1.107); sirohydrochlorin ferrochelatase (EC 4.99.1.4); precorrin-2 dehydrogenase (EC 1.3.1.76). Genes: cobA (C2846_03245, A0A396S139)
  uroporphyrinogen III + 2 S-adenosyl-L-methionine = precorrin-2 + 2 S-adenosyl-L-homocysteine + H(+) [RHEA:32459]
  siroheme + 2 H(+) = sirohydrochlorin + Fe(2+) [RHEA:24360]
  precorrin-2 + NAD(+) = sirohydrochlorin + NADH + 2 H(+) [RHEA:15613]

Not placed at a step:
Other members. Genes: cobA (C2846_11265, A0A396S2N3)
